Hexose metabolism in Granulicella sibirica

Class: Carbohydrate metabolism. Proteins placed by automatic annotation (unreviewed entries).

Member: aldose 1-epimerase (EC 5.1.3.3). Genes: GRAN_3955 (A0A4Q0T032)
  alpha-D-glucose = beta-D-glucose [RHEA:10264]
